Lipid metabolism > fatty acid metabolism > endoplasmic reticulum-localized fatty acid elongase (FAE) system > fatty acid elongation complex > 3-ketoacyl-CoA reductase (KCR)
Chenopodium quinoa, MapMan bin assignment (MapMan store resource 546)

Identifier: 5.1.6.1.2
Parent bin: Lipid metabolism > fatty acid metabolism > endoplasmic reticulum-localized fatty acid elongase (FAE) system > fatty acid elongation complex

Genes assigned to this bin (5):
aur62024194-ra, aur62005540-ra, aur62005539-ra, aur62024200-ra, aur62024199-ra
